TCA cycle in Candidatus Levybacteria bacterium

Genome GCA_016432345.1 (Other_Bacteria); 1 of 16 orthologous groups present.

- LeuB, Isocitrate dehydrogenase (COG0473; EC 1.1.1.42): HYV37_03840 (QQG40660.1, 351 aa)
  D-threo-isocitrate + NADP(+) = 2-oxoglutarate + CO2 + NADPH
Not found in this genome: GltA (COG0372), AcnA (COG1048), AcnB (COG1049), Icd (COG0538), IcdM (COG2838), SucA (COG0567), SucD (COG0074), SucC (COG0045), SdhA (COG1053), SdhB/FrdB (COG0479), TtdA (COG1951), FumA (COG1838), FumC (COG0114), Mdh (COG0039), AllD (COG2055)
